Target: Atp11c
Organism: Rattus norvegicus (translated from human by orthology)
Identifier: A0A8I5ZVG5

Regulation collected from pathway and interaction resources:
- A6J4J4 acts on Atp11c [SPIKE; PMID 17525332]
- A0A0G2JSI8 regulates transcription of Atp11c [HTRIdb; PMID 20610535]
- Binding partners, no direction known: Cdc50a [HINT, IntAct; PMID 21914794, 31571211, 32493773, 32997992, 33961781, 34922944]